L-proline biosynthesis in Notiomystis cincta

Class: Amino-acid biosynthesis. Proteins placed by automatic annotation (unreviewed entries).

Sub-pathway: L-glutamate 5-semialdehyde from L-glutamate
Step 2 of 2: glutamate-5-semialdehyde dehydrogenase (EC 1.2.1.41); glutamate 5-kinase (EC 2.7.2.11). Genes: Aldh18a1 (NOTCIN_R13830, A0A7K6VSE2)
  L-glutamate 5-semialdehyde + phosphate + NADP(+) = L-glutamyl 5-phosphate + NADPH + H(+) [RHEA:19541]
  L-glutamate + ATP = L-glutamyl 5-phosphate + ADP [RHEA:14877]

Sub-pathway: L-glutamate 5-semialdehyde from L-ornithine
Step 1 of 1: ornithine aminotransferase (EC 2.6.1.13). Genes: Oat (NOTCIN_R08263, A0A7K6V1U6)
  a 2-oxocarboxylate + L-ornithine = L-glutamate 5-semialdehyde + an L-alpha-amino acid [RHEA:13877]
  L-ornithine + 2-oxoglutarate = L-glutamate 5-semialdehyde + L-glutamate [RHEA:25160]

Sub-pathway: L-proline from L-glutamate 5-semialdehyde
Step 1 of 1: pyrroline-5-carboxylate reductase (EC 1.5.1.2). Genes: Pycr2 (NOTCIN_R12213, A0A7K6V248), Pycr3 (NOTCIN_R12647, A0A7K6VWH1)
  L-proline + NAD(+) = (S)-1-pyrroline-5-carboxylate + NADH + 2 H(+) [RHEA:14105]
  L-proline + NADP(+) = (S)-1-pyrroline-5-carboxylate + NADPH + 2 H(+) [RHEA:14109]
